Protein biosynthesis > translation initiation > Pre-Initiation Complex (PIC) module > eIF2 Met-tRNA binding factor activity > eIF2-GDP recycling complex (eIF2B) > component eIF2B-epsilon
Lonicera japonica, MapMan bin assignment (PLAZA 5.0)

Identifier: 17.4.1.2.3.5
Parent bin: Protein biosynthesis > translation initiation > Pre-Initiation Complex (PIC) module > eIF2 Met-tRNA binding factor activity > eIF2-GDP recycling complex (eIF2B)

Genes assigned to this bin (1):
- Lj9A674T60
